Pathway: Ascorbate and aldarate metabolism - Microcoleus vaginatus
KEGG pathway mvag00053
Organism: Microcoleus vaginatus (Prokaryotes > Bacteria > Cyanobacteriota > Microcoleus)
Derived from the reference map by orthology, which does not show that the pathway is active here.
Class: Metabolism > Carbohydrate metabolism

[Reactions]
- UDP-glucose => UDP-glucuronate. UDP-glucose + H2O + 2 NAD+ <=> UDP-glucuronate + 2 NADH + 2 H+ (R00286, EC 1.1.1.22). Catalysed by UDPglucose 6-dehydrogenase: D0A34_17440.
- D-Glucuronolactone <=> D-Glucarate. D-Glucuronolactone + NAD+ + 2 H2O <=> D-Glucarate + NADH + H+ (R02957, EC 1.2.1.3). Catalysed by aldehyde dehydrogenase (NAD+): D0A34_26610.
- 2,5-Dioxopentanoate <=> 2-Oxoglutarate. 2,5-Dioxopentanoate + NADP+ + H2O <=> 2-Oxoglutarate + NADPH + H+ (R00264, EC 1.2.1.3). Catalysed by aldehyde dehydrogenase (NAD+): D0A34_26610.
